# A6HGP2
Organism: Rattus norvegicus (translated from human by orthology)
Identifier: A6HGP2

Regulation collected from pathway and interaction resources:
A0A0G2JSI8 regulates transcription of A6HGP2 [HTRIdb; PMID 20610535]
Foxp3 regulates transcription of A6HGP2 [HTRIdb; PMID 20554955]
Binding partners, no direction known: Tert [BioGRID, HPRD; PMID 12699629, 22011238]; Upf1 [BioGRID, HINT; PMID 39331656, 38709891]